# Nucleotide excision repair - Thioflavicoccus mobilis
KEGG pathway tmb03420
Organism: Thioflavicoccus mobilis (Prokaryotes > Bacteria > other Gammaproteobacteria > Thioflavicoccus)
Projected from a reference pathway through KEGG orthologs, so not all of it need apply to this organism.
Class: Genetic Information Processing > Replication and repair

Nucleotide excision repair (NER) is a mechanism to recognize and repair bulky DNA damage caused by compounds, environmental carcinogens, and exposure to UV-light. In humans hereditary defects in the NER pathway are linked to at least three diseases: xeroderma pigmentosum (XP), Cockayne syndrome (CS), and trichothiodystrophy (TTD). The repair of damaged DNA involves at least 30 polypeptides within two different sub-pathways of NER known as transcription-coupled repair (TCR-NER) and global genome repair (GGR-NER). TCR refers to the expedited repair of lesions located in the actively transcribed strand of genes by RNA polymerase II (RNAP II). In GGR-NER the first step of damage recognition involves XPC-hHR23B complex together with XPE complex (in prokaryotes, uvrAB complex). The following steps of GGR-NER and TCR-NER are similar.

## Genes
  Thimo_2365: transcription-repair coupling factor Mfd [K03723; EC 5.6.2.4]
  Thimo_2142: excinuclease ABC, A subunit [K03701]
  Thimo_2584: excinuclease ABC, A subunit [K03701]
  Thimo_1819: excinuclease ABC, B subunit [K03702]
  Thimo_2617: excinuclease ABC, C subunit [K03703]
  Thimo_0076: DNA/RNA helicase, superfamily I [K03657; EC 5.6.2.4]
  Thimo_2592: DNA polymerase I [K02335; EC 2.7.7.7]
  Thimo_0917: DNA ligase, NAD-dependent [K01972; EC 6.5.1.2]
